Glyoxylate cycle in Aspergillus welwitschiae

Class: Carbohydrate metabolism. Proteins placed by automatic annotation (unreviewed entries).

Sub-pathway: (S)-malate from isocitrate
Step 2 of 2: malate synthase (EC 2.3.3.9). Genes: BDQ94DRAFT_136491 (A0A3F3QE16)
  glyoxylate + acetyl-CoA + H2O = (S)-malate + CoA + H(+) [RHEA:18181]
